Organism: Solanum lycopersicum
Source: PlantRegMap
Method: promoter scan with the factor's binding motif, no further support

Genes with the motif in their promoter (1472):
ABCB13, ABCB25, ABCC8, ABCG14, ABCG39, ABCI5, AMT1-3, ARF12, ARF17, ARF19B, Aucsia-1, C5-SD, CMT2, COP1, CycA3, DHAR1, DRM5, ER1, ERF-D2, ERF2, ERF36, FESOD, fin1, FPPS1, LAT61,
MAF1, MAPKKKe, MET1, MLO, mMDH2, MTS1, MYC2, NAC4, NDK, NHX1, ODC, PCL1, PGcat, PIP1-7, PMM, PT3, PYL9, pyrB, RAN2A, sbt4d, SIZ1, Solyc00g006470.1, Solyc00g006500.1, Solyc00g006520.1, Solyc00g006600.1,
Solyc00g006650.1, Solyc00g006660.1, Solyc00g006690.2, Solyc00g006700.1, Solyc00g006840.2, Solyc00g007040.1, Solyc00g007050.1, Solyc00g007140.1, Solyc00g007150.2, Solyc00g008070.1, Solyc00g008260.1, Solyc00g008270.1, Solyc00g008900.1, Solyc00g008910.1, Solyc00g008920.1, Solyc00g009110.2, Solyc00g009650.1, Solyc00g009660.1, Solyc00g009770.1, Solyc00g010110.1, Solyc00g010420.1, Solyc00g010540.1, Solyc00g011180.1, Solyc00g012090.1, Solyc00g012800.1,
Solyc00g012900.1, Solyc00g013160.1, Solyc00g013170.1, Solyc00g013320.1, Solyc00g013770.1, Solyc00g014800.1, Solyc00g014990.1, Solyc00g015750.1, Solyc00g016790.1, Solyc00g017900.1, Solyc00g019620.1, Solyc00g020950.1, Solyc00g020960.1, Solyc00g020970.1, Solyc00g020980.1, Solyc00g022920.1, Solyc00g023040.1, Solyc00g023260.1, Solyc00g023270.1, Solyc00g024670.1, Solyc00g026870.1, Solyc00g026880.1, Solyc00g026890.1, Solyc00g027870.1, Solyc00g027980.1,
Solyc00g028520.1, Solyc00g028530.1, Solyc00g028550.1, Solyc00g028560.1, Solyc00g028760.1, Solyc00g031040.1, Solyc00g031360.1, Solyc00g031370.1, Solyc00g031490.1, Solyc00g031710.1, Solyc00g031720.1, Solyc00g033890.1, Solyc00g036750.1, Solyc00g036760.1, Solyc00g038390.1, Solyc00g041190.1, Solyc00g041200.1, Solyc00g042120.1, Solyc00g042140.1, Solyc00g044750.1, Solyc00g049520.2, Solyc00g049920.1, Solyc00g050020.1, Solyc00g055940.1, Solyc00g055950.1,
Solyc00g055960.1, Solyc00g058280.1, Solyc00g065510.1, Solyc00g074830.1, Solyc00g080550.1, Solyc00g082550.1, Solyc00g085370.1, Solyc00g088090.1, Solyc00g088190.1, Solyc00g088200.1, Solyc00g090130.1, Solyc00g090630.1, Solyc00g092870.1, Solyc00g092880.1, Solyc00g092890.1, Solyc00g094010.1, Solyc00g099460.1, Solyc00g099470.1, Solyc00g099570.1, Solyc00g104200.1, Solyc00g104330.1, Solyc00g110060.1, Solyc00g110070.1, Solyc00g112490.1, Solyc00g112810.1,
Solyc00g112820.1, Solyc00g113730.1, Solyc00g113740.1, Solyc00g120120.1, Solyc00g120930.1, Solyc00g121230.1, Solyc00g123030.1, Solyc00g124840.1, Solyc00g125260.1, Solyc00g125270.1, Solyc00g127540.1, Solyc00g127550.1, Solyc00g129670.1, Solyc00g130190.1, Solyc00g134830.1, Solyc00g134840.1, Solyc00g135040.1, Solyc00g135050.1, Solyc00g135060.1, Solyc00g145170.1, Solyc00g166490.1, Solyc00g168200.1, Solyc00g174330.2, Solyc00g180840.1, Solyc00g181250.2,
Solyc00g186050.1, Solyc00g201160.2, Solyc00g202560.1, Solyc00g217960.1, Solyc00g257110.2, Solyc00g269810.1, Solyc00g286030.1, Solyc00g313530.1, Solyc00g316530.1, Solyc00g323130.2, Solyc01g005250.2, Solyc01g005840.2, Solyc01g006000.2, Solyc01g006200.2, Solyc01g006280.2, Solyc01g006490.2, Solyc01g007180.2, Solyc01g007220.2, Solyc01g007960.2, Solyc01g008150.1, Solyc01g008170.2, Solyc01g008310.2, Solyc01g008340.2, Solyc01g008520.2, Solyc01g008680.2,
Solyc01g008750.1, Solyc01g008760.2, Solyc01g008810.2, Solyc01g008870.1, Solyc01g009510.1, Solyc01g009530.1, Solyc01g009610.2, Solyc01g009960.2, Solyc01g010450.1, Solyc01g010610.1, Solyc01g010820.2, Solyc01g010870.2, Solyc01g011070.1, Solyc01g014010.1, Solyc01g014070.1, Solyc01g014280.2, Solyc01g014600.1, Solyc01g014620.1, Solyc01g014760.1, Solyc01g015000.2, Solyc01g015020.2, Solyc01g016400.1, Solyc01g016720.2, Solyc01g016910.1, Solyc01g016940.1,
Solyc01g017530.1, Solyc01g017560.1, Solyc01g017850.1, Solyc01g018010.1, Solyc01g020110.1, Solyc01g020330.2, Solyc01g020440.2, Solyc01g021700.1, Solyc01g034020.2, Solyc01g044290.1, Solyc01g044520.1, Solyc01g044560.1, Solyc01g050080.1, Solyc01g056240.1, Solyc01g056830.2, Solyc01g056940.2, Solyc01g057450.1, Solyc01g057600.2, Solyc01g058320.2, Solyc01g058550.1, Solyc01g058560.1, Solyc01g058620.1, Solyc01g058660.1, Solyc01g059820.1, Solyc01g060380.1,
Solyc01g065680.2, Solyc01g065690.2, Solyc01g066590.2, Solyc01g066910.2, Solyc01g067380.2, Solyc01g067650.1, Solyc01g067850.2, Solyc01g068030.2, Solyc01g068100.2, Solyc01g068190.2, Solyc01g068370.2, Solyc01g080170.2, Solyc01g080540.2, Solyc01g081300.2, Solyc01g081420.1, Solyc01g087460.1, Solyc01g087500.2, Solyc01g087600.2, Solyc01g087620.2, Solyc01g087630.1, Solyc01g088360.2, Solyc01g089930.1, Solyc01g090220.2, Solyc01g090590.2, Solyc01g091420.1,
Solyc01g091550.2, Solyc01g094210.2, Solyc01g094510.1, Solyc01g094540.2, Solyc01g095710.2, Solyc01g095800.2, Solyc01g096100.2, Solyc01g096360.2, Solyc01g096790.2, Solyc01g096980.1, Solyc01g097640.2, Solyc01g097880.2, Solyc01g098010.2, Solyc01g098130.2, Solyc01g098260.1, Solyc01g098450.2, Solyc01g098480.1, Solyc01g098870.2, Solyc01g098880.2, Solyc01g098900.2, Solyc01g099380.2, Solyc01g100130.2, Solyc01g100310.2, Solyc01g100340.2, Solyc01g100620.1,
Solyc01g102410.2, Solyc01g102460.2, Solyc01g103080.2, Solyc01g103840.1, Solyc01g104530.2, Solyc01g104600.2, Solyc01g104610.1, Solyc01g104880.2, Solyc01g105220.2, Solyc01g105380.1, Solyc01g105440.1, Solyc01g105570.2, Solyc01g106020.2, Solyc01g106040.2, Solyc01g106330.2, Solyc01g106700.2, Solyc01g107580.2, Solyc01g107740.2, Solyc01g107810.2, Solyc01g108090.1, Solyc01g108220.2, Solyc01g108260.2, Solyc01g108410.1, Solyc01g108450.2, Solyc01g110190.2,
Solyc01g110200.1, Solyc01g110210.1, Solyc01g110230.1, Solyc01g110240.1, Solyc01g110260.1, Solyc01g110490.2, Solyc01g110530.2, Solyc01g111680.2, Solyc01g112140.2, Solyc01g112400.1, Solyc02g005190.1, Solyc02g014120.1, Solyc02g020980.2, Solyc02g021010.1, Solyc02g021020.2, Solyc02g021150.1, Solyc02g021170.1, Solyc02g022830.2, Solyc02g030080.2, Solyc02g030480.2, Solyc02g032210.1, Solyc02g032740.1, Solyc02g032870.2, Solyc02g037570.1, Solyc02g043940.1,
Solyc02g049090.1, Solyc02g049100.1, Solyc02g049110.1, Solyc02g050150.1, Solyc02g050250.1, Solyc02g050270.1, Solyc02g055350.1, Solyc02g055390.1, Solyc02g060570.1, Solyc02g060580.1, Solyc02g060590.1, Solyc02g060600.1, Solyc02g061640.1, Solyc02g061680.1, Solyc02g061720.1, Solyc02g062180.2, Solyc02g062640.2, Solyc02g063100.1, Solyc02g064650.2, Solyc02g065270.1, Solyc02g065390.1, Solyc02g065460.1, Solyc02g065780.1, Solyc02g067190.2, Solyc02g067280.1,
Solyc02g067520.2, Solyc02g068080.2, Solyc02g068470.1, Solyc02g068570.1, Solyc02g068750.1, Solyc02g069160.2, Solyc02g069170.1, Solyc02g069270.2, Solyc02g069610.2, Solyc02g069850.2, Solyc02g069910.1, Solyc02g070440.2, Solyc02g070460.2, Solyc02g070660.2, Solyc02g071040.2, Solyc02g071480.2, Solyc02g072530.1, Solyc02g074600.2, Solyc02g076770.1, Solyc02g077100.2, Solyc02g077300.1, Solyc02g077500.2, Solyc02g077580.1, Solyc02g077930.1, Solyc02g077940.1,
Solyc02g077950.1, Solyc02g077960.1, Solyc02g078480.2, Solyc02g078760.1, Solyc02g080140.2, Solyc02g081380.2, Solyc02g081640.2, Solyc02g082070.2, Solyc02g082240.1, Solyc02g082300.2, Solyc02g082330.1, Solyc02g082340.2, Solyc02g082370.1, Solyc02g082810.2, Solyc02g082830.1, Solyc02g082910.2, Solyc02g083370.1, Solyc02g083450.2, Solyc02g083690.2, Solyc02g083710.2, Solyc02g083780.1, Solyc02g084350.2, Solyc02g084480.1, Solyc02g084840.2, Solyc02g084990.2,
Solyc02g085550.1, Solyc02g085930.2, Solyc02g085960.1, Solyc02g087600.2, Solyc02g087610.1, Solyc02g088020.1, Solyc02g088090.1, Solyc02g088410.1, Solyc02g088810.1, Solyc02g088820.2, Solyc02g088860.1, Solyc02g088890.1, Solyc02g089960.2, Solyc02g090000.2, Solyc02g090100.1, Solyc02g090560.2, Solyc02g091250.1, Solyc02g091640.2, Solyc02g091820.1, Solyc02g092010.2, Solyc02g092040.1, Solyc02g092220.1, Solyc02g092300.1, Solyc02g092340.2, Solyc02g092390.2,
Solyc02g092650.2, Solyc02g093190.2, Solyc02g093260.1, Solyc02g094260.1, Solyc02g094690.1, Solyc02g094700.1, Solyc03g005050.2, Solyc03g005250.2, Solyc03g005360.1, Solyc03g005920.2, Solyc03g006850.2, Solyc03g006930.1, Solyc03g006960.2, Solyc03g007680.2, Solyc03g007920.2, Solyc03g013170.2, Solyc03g013250.2, Solyc03g013420.1, Solyc03g025250.2, Solyc03g025740.2, Solyc03g025900.2, Solyc03g033250.1, Solyc03g033280.1, Solyc03g033290.1, Solyc03g033990.1,
Solyc03g034080.2, Solyc03g043660.2, Solyc03g044950.1, Solyc03g046350.2, Solyc03g051600.1, Solyc03g053130.2, Solyc03g058660.1, Solyc03g058840.1, Solyc03g059130.1, Solyc03g059210.1, Solyc03g059320.1, Solyc03g062650.2, Solyc03g063300.1, Solyc03g063310.1, Solyc03g071500.1, Solyc03g071560.2, Solyc03g077890.1, Solyc03g078090.2, Solyc03g078210.2, Solyc03g078250.1, Solyc03g078430.1, Solyc03g083050.2, Solyc03g083440.2, Solyc03g083550.1, Solyc03g083640.1,
Solyc03g083940.1, Solyc03g083990.1, Solyc03g093150.1, Solyc03g093200.2, Solyc03g094040.2, Solyc03g094050.2, Solyc03g094080.2, Solyc03g095340.1, Solyc03g096470.1, Solyc03g096490.1, Solyc03g096720.1, Solyc03g097340.1, Solyc03g097400.1, Solyc03g097680.2, Solyc03g097710.2, Solyc03g098570.1, Solyc03g098580.1, Solyc03g104790.1, Solyc03g110850.1, Solyc03g111170.2, Solyc03g111300.1, Solyc03g111430.1, Solyc03g111440.1, Solyc03g111460.1, Solyc03g111470.1,
Solyc03g112250.1, Solyc03g112440.1, Solyc03g112490.1, Solyc03g112690.1, Solyc03g112860.2, Solyc03g113160.1, Solyc03g113280.2, Solyc03g113290.2, Solyc03g113830.1, Solyc03g114130.1, Solyc03g114310.2, Solyc03g114420.1, Solyc03g114660.1, Solyc03g114740.2, Solyc03g114790.2, Solyc03g115130.2, Solyc03g115940.2, Solyc03g116000.1, Solyc03g116040.2, Solyc03g116220.1, Solyc03g116650.1, Solyc03g117140.1, Solyc03g117190.1, Solyc03g117220.1, Solyc03g117250.2,
Solyc03g117500.1, Solyc03g117770.2, Solyc03g117930.2, Solyc03g118100.2, Solyc03g118240.2, Solyc03g118420.2, Solyc03g118690.2, Solyc03g118710.2, Solyc03g119600.1, Solyc03g119800.1, Solyc03g119850.1, Solyc03g120280.1, Solyc03g120510.1, Solyc03g121320.2, Solyc03g121700.2, Solyc03g123470.1, Solyc03g123510.1, Solyc03g123610.2, Solyc03g123820.1, Solyc03g123960.2, Solyc04g005290.2, Solyc04g007130.1, Solyc04g007420.2, Solyc04g007470.2, Solyc04g007830.2,
Solyc04g007950.2, Solyc04g008020.2, Solyc04g008650.2, Solyc04g008710.2, Solyc04g009060.2, Solyc04g009170.1, Solyc04g009480.1, Solyc04g009500.2, Solyc04g009580.2, Solyc04g009760.1, Solyc04g009880.1, Solyc04g011540.2, Solyc04g011660.1, Solyc04g011680.1, Solyc04g014850.2, Solyc04g014910.2, Solyc04g015140.1, Solyc04g016100.1, Solyc04g016270.1, Solyc04g016410.2, Solyc04g016520.2, Solyc04g017590.1, Solyc04g017660.1, Solyc04g017990.1, Solyc04g018050.1,
Solyc04g018260.1, Solyc04g024520.2, Solyc04g024750.1, Solyc04g024770.1, Solyc04g024800.1, Solyc04g024810.1, Solyc04g024820.1, Solyc04g024960.1, Solyc04g025100.1, Solyc04g025170.2, Solyc04g025310.1, Solyc04g025390.1, Solyc04g025620.1, Solyc04g025730.1, Solyc04g026020.2, Solyc04g026100.1, Solyc04g028450.1, Solyc04g028580.1, Solyc04g040050.1, Solyc04g045490.1, Solyc04g047680.1, Solyc04g049030.1, Solyc04g049700.1, Solyc04g050330.1, Solyc04g050490.2,
Solyc04g050760.2, Solyc04g050780.1, Solyc04g051370.2, Solyc04g051540.2, Solyc04g051720.2, Solyc04g052930.1, Solyc04g053120.2, Solyc04g053140.1, Solyc04g054200.2, Solyc04g054830.2, Solyc04g054960.1, Solyc04g055210.2, Solyc04g056500.1, Solyc04g057860.1, Solyc04g058130.2, Solyc04g058180.2, Solyc04g064800.2, Solyc04g071040.2, Solyc04g071080.1, Solyc04g071130.1, Solyc04g071210.1, Solyc04g072390.2, Solyc04g072520.1, Solyc04g074150.1, Solyc04g074250.1,
Solyc04g074260.1, Solyc04g076250.2, Solyc04g076390.2, Solyc04g076600.1, Solyc04g076900.1, Solyc04g077380.2, Solyc04g077530.1, Solyc04g078650.2, Solyc04g079110.1, Solyc04g079440.2, Solyc04g079810.1, Solyc04g079850.1, Solyc04g079860.1, Solyc04g080680.2, Solyc04g081140.1, Solyc04g081230.2, Solyc04g081730.2, Solyc04g081810.2, Solyc04g082130.2, Solyc04g082380.2, Solyc04g082470.1, Solyc04g082690.1, Solyc04g082720.2, Solyc04g082770.2, Solyc04g082790.2,
Solyc04g082960.1, Solyc05g005220.1, Solyc05g005730.2, Solyc05g005800.2, Solyc05g005860.1, Solyc05g007310.1, Solyc05g007400.1, Solyc05g007740.1, Solyc05g008570.1, Solyc05g008640.1, Solyc05g008740.1, Solyc05g009300.1, Solyc05g009410.1, Solyc05g009560.2, Solyc05g009800.2, Solyc05g009910.2, Solyc05g010350.2, Solyc05g012580.1, Solyc05g012750.1, Solyc05g013200.1, Solyc05g013400.2, Solyc05g013850.2, Solyc05g014110.2, Solyc05g014730.1, Solyc05g015190.1,
Solyc05g015330.1, Solyc05g015720.1, Solyc05g015730.1, Solyc05g015840.2, Solyc05g015900.2, Solyc05g016340.1, Solyc05g017810.1, Solyc05g018580.1, Solyc05g023620.1, Solyc05g023910.1, Solyc05g025720.1, Solyc05g025880.1, Solyc05g026510.2, Solyc05g032820.1, Solyc05g041290.1, Solyc05g041490.1, Solyc05g041910.2, Solyc05g042180.1, Solyc05g043190.2, Solyc05g043350.2, Solyc05g044450.1, Solyc05g044560.1, Solyc05g046080.1, Solyc05g047650.1, Solyc05g050460.1,
Solyc05g050480.1, Solyc05g050720.2, Solyc05g050730.1, Solyc05g051000.2, Solyc05g052090.1, Solyc05g053300.2, Solyc05g053810.2, Solyc05g054120.1, Solyc05g054570.2, Solyc05g054810.2, Solyc05g054870.2, Solyc05g055290.2, Solyc05g055680.2, Solyc05g055720.1, Solyc05g055880.2, Solyc05g055990.2, Solyc05g056360.1, Solyc05g056580.2, Solyc06g005350.2, Solyc06g005540.1, Solyc06g007430.1, Solyc06g007460.2, Solyc06g008180.1, Solyc06g008520.2, Solyc06g009080.1,
Solyc06g010050.1, Solyc06g011590.1, Solyc06g016660.2, Solyc06g016740.1, Solyc06g016760.1, Solyc06g017860.1, Solyc06g019180.1, Solyc06g024280.1, Solyc06g024290.1, Solyc06g024330.1, Solyc06g024380.1, Solyc06g024390.1, Solyc06g024400.1, Solyc06g024410.1, Solyc06g025410.1, Solyc06g025420.1, Solyc06g030560.1, Solyc06g033780.1, Solyc06g033800.1, Solyc06g033810.1, Solyc06g035790.2, Solyc06g035840.1, Solyc06g036170.1, Solyc06g036500.1, Solyc06g036530.1,
Solyc06g036570.1, Solyc06g043280.1, Solyc06g048450.2, Solyc06g048620.2, Solyc06g048630.2, Solyc06g048670.2, Solyc06g048770.2, Solyc06g048800.1, Solyc06g050460.1, Solyc06g050780.1, Solyc06g050810.2, Solyc06g051050.1, Solyc06g051430.2, Solyc06g051590.1, Solyc06g051660.1, Solyc06g051950.2, Solyc06g051990.2, Solyc06g052080.2, Solyc06g052090.1, Solyc06g052100.1, Solyc06g052120.2, Solyc06g052130.1, Solyc06g052140.1, Solyc06g053170.2, Solyc06g053340.2,
Solyc06g054080.2, Solyc06g054150.1, Solyc06g054260.1, Solyc06g054290.1, Solyc06g054370.1, Solyc06g059770.1, Solyc06g060380.2, Solyc06g060430.1, Solyc06g060440.1, Solyc06g060450.2, Solyc06g060520.1, Solyc06g060780.2, Solyc06g060800.2, Solyc06g060990.2, Solyc06g061130.2, Solyc06g061200.1, Solyc06g062680.1, Solyc06g063050.2, Solyc06g063080.1, Solyc06g063160.1, Solyc06g064550.2, Solyc06g065310.2, Solyc06g065890.1, Solyc06g066050.2, Solyc06g066300.1,
Solyc06g068320.2, Solyc06g068430.2, Solyc06g068530.1, Solyc06g068840.2, Solyc06g069250.1, Solyc06g069340.1, Solyc06g069380.2, Solyc06g071160.2, Solyc06g071350.2, Solyc06g071380.2, Solyc06g071630.1, Solyc06g071720.1, Solyc06g072040.1, Solyc06g072210.1, Solyc06g072310.2, Solyc06g072710.2, Solyc06g072740.1, Solyc06g073140.1, Solyc06g073980.2, Solyc06g074370.1, Solyc06g074380.2, Solyc06g074650.2, Solyc06g074800.1, Solyc06g074810.2, Solyc06g074890.1,
Solyc06g074950.1, Solyc06g075450.1, Solyc06g075790.2, Solyc06g075960.1, Solyc06g076040.2, Solyc06g076090.2, Solyc06g076620.2, Solyc06g076710.1, Solyc06g076810.1, Solyc06g076850.2, Solyc06g076960.1, Solyc06g082100.2, Solyc06g082160.2, Solyc06g082390.2, Solyc06g082400.1, Solyc06g082530.1, Solyc06g083220.2, Solyc06g083250.2, Solyc06g084280.1, Solyc06g084490.1, Solyc07g005580.2, Solyc07g005950.2, Solyc07g006100.2, Solyc07g006740.2, Solyc07g006810.2,
Solyc07g007130.1, Solyc07g007210.2, Solyc07g007590.1, Solyc07g007690.2, Solyc07g007700.1, Solyc07g007830.2, Solyc07g008070.1, Solyc07g008370.2, Solyc07g008510.1, Solyc07g008550.2, Solyc07g008860.2, Solyc07g009040.2, Solyc07g009430.1, Solyc07g015800.1, Solyc07g015900.1, Solyc07g016040.1, Solyc07g017250.2, Solyc07g017400.2, Solyc07g017590.1, Solyc07g020870.1, Solyc07g021060.1, Solyc07g021320.2, Solyc07g021330.1, Solyc07g021540.2, Solyc07g021680.1,
Solyc07g026600.1, Solyc07g032500.1, Solyc07g032560.1, Solyc07g032600.1, Solyc07g032720.1, Solyc07g039300.1, Solyc07g039590.1, Solyc07g042260.2, Solyc07g042290.1, Solyc07g042460.1, Solyc07g045590.1, Solyc07g047900.2, Solyc07g047910.1, Solyc07g047980.1, Solyc07g049620.1, Solyc07g049630.1, Solyc07g052710.1, Solyc07g054310.1, Solyc07g055100.2, Solyc07g055640.1, Solyc07g055740.1, Solyc07g056240.2, Solyc07g056360.1, Solyc07g056640.1, Solyc07g061940.2,
Solyc07g062080.2, Solyc07g062240.1, Solyc07g062870.2, Solyc07g063000.2, Solyc07g063140.1, Solyc07g063170.1, Solyc07g064300.2, Solyc07g064660.1, Solyc07g064690.1, Solyc07g064700.2, Solyc07g065010.2, Solyc07g065030.2, Solyc07g065280.2, Solyc07g065420.1, Solyc07g065470.2, Solyc07g065480.2, Solyc07g065830.1, Solyc07g065880.2, Solyc07g066070.2, Solyc07g066200.2, Solyc07g066230.2, Solyc07g066380.2, Solyc08g005220.2, Solyc08g005300.1, Solyc08g005320.2,
Solyc08g005340.1, Solyc08g005420.2, Solyc08g005570.2, Solyc08g005690.1, Solyc08g006140.1, Solyc08g006580.2, Solyc08g006670.2, Solyc08g006700.2, Solyc08g007560.1, Solyc08g007780.2, Solyc08g008180.1, Solyc08g008190.2, Solyc08g008570.1, Solyc08g013800.2, Solyc08g013910.2, Solyc08g015700.1, Solyc08g015710.1, Solyc08g015750.1, Solyc08g016000.1, Solyc08g016480.1, Solyc08g016790.1, Solyc08g021900.1, Solyc08g022110.2, Solyc08g022200.1, Solyc08g022220.1,
Solyc08g028660.1, Solyc08g029010.1, Solyc08g029190.2, Solyc08g036480.1, Solyc08g036550.1, Solyc08g036570.1, Solyc08g036580.1, Solyc08g041930.1, Solyc08g042010.2, Solyc08g042030.1, Solyc08g043150.1, Solyc08g044530.1, Solyc08g047890.1, Solyc08g047990.1, Solyc08g048010.1, Solyc08g048250.2, Solyc08g048320.1, Solyc08g048460.2, Solyc08g059760.2, Solyc08g061540.1, Solyc08g061960.2, Solyc08g062540.1, Solyc08g062560.2, Solyc08g065130.1, Solyc08g065280.1,
Solyc08g065290.1, Solyc08g065990.2, Solyc08g066550.2, Solyc08g066830.1, Solyc08g067280.1, Solyc08g067320.1, Solyc08g067330.1, Solyc08g067530.1, Solyc08g067540.1, Solyc08g067790.2, Solyc08g069010.2, Solyc08g074290.2, Solyc08g074330.1, Solyc08g074620.1, Solyc08g074660.1, Solyc08g074790.2, Solyc08g074810.1, Solyc08g075090.2, Solyc08g075110.1, Solyc08g075550.2, Solyc08g075590.1, Solyc08g075780.2, Solyc08g076080.2, Solyc08g076180.2, Solyc08g076530.2,
Solyc08g076650.2, Solyc08g077520.2, Solyc08g077990.2, Solyc08g078220.2, Solyc08g078310.2, Solyc08g079470.2, Solyc08g079500.2, Solyc08g080460.1, Solyc08g080520.2, Solyc08g080850.2, Solyc08g081020.1, Solyc08g081040.2, Solyc08g082090.1, Solyc08g082180.2, Solyc08g082350.2, Solyc08g082410.2, Solyc08g082640.2, Solyc08g082650.2, Solyc08g082670.2, Solyc08g082730.2, Solyc08g083290.2, Solyc09g005450.1, Solyc09g005920.2, Solyc09g007060.2, Solyc09g007090.2,
Solyc09g007740.2, Solyc09g007950.1, Solyc09g008300.2, Solyc09g008980.1, Solyc09g009220.2, Solyc09g009270.1, Solyc09g009410.2, Solyc09g009480.1, Solyc09g009630.2, Solyc09g009650.2, Solyc09g009810.1, Solyc09g009990.2, Solyc09g010140.1, Solyc09g010450.1, Solyc09g010500.2, Solyc09g010870.2, Solyc09g011250.2, Solyc09g011350.1, Solyc09g011530.1, Solyc09g014210.1, Solyc09g014520.2, Solyc09g014600.1, Solyc09g014730.2, Solyc09g015560.1, Solyc09g018000.1,
Solyc09g018100.1, Solyc09g018120.1, Solyc09g018300.1, Solyc09g018320.1, Solyc09g018330.1, Solyc09g018370.2, Solyc09g018470.1, Solyc09g018780.2, Solyc09g020130.2, Solyc09g025280.1, Solyc09g031940.1, Solyc09g037160.1, Solyc09g042550.1, Solyc09g047850.1, Solyc09g050050.1, Solyc09g055180.2, Solyc09g055210.1, Solyc09g055290.1, Solyc09g055390.1, Solyc09g056110.1, Solyc09g056250.1, Solyc09g057570.2, Solyc09g057580.2, Solyc09g057620.1, Solyc09g057750.1,
Solyc09g059420.1, Solyc09g059460.2, Solyc09g059660.1, Solyc09g059670.2, Solyc09g060120.1, Solyc09g060180.1, Solyc09g060210.1, Solyc09g061350.1, Solyc09g061510.1, Solyc09g063030.2, Solyc09g063060.2, Solyc09g064260.1, Solyc09g064420.2, Solyc09g064510.2, Solyc09g064630.2, Solyc09g064640.1, Solyc09g065230.1, Solyc09g065630.2, Solyc09g065970.1, Solyc09g074040.1, Solyc09g074070.1, Solyc09g074590.1, Solyc09g075220.1, Solyc09g075290.2, Solyc09g075770.1,
Solyc09g075810.2, Solyc09g082220.1, Solyc09g082870.1, Solyc09g083090.2, Solyc09g083100.1, Solyc09g083150.2, Solyc09g083370.2, Solyc09g089980.1, Solyc09g090760.2, Solyc09g090830.2, Solyc09g090880.1, Solyc09g090940.2, Solyc09g091260.2, Solyc09g091630.1, Solyc09g092040.2, Solyc09g092100.2, Solyc09g092150.1, Solyc09g092360.2, Solyc09g092720.2, Solyc09g097870.2, Solyc09g097980.2, Solyc09g098010.2, Solyc09g098340.2, Solyc09g098350.2, Solyc09g098430.2,
Solyc10g005010.2, Solyc10g005120.1, Solyc10g005170.1, Solyc10g005230.2, Solyc10g005740.1, Solyc10g005970.1, Solyc10g006150.2, Solyc10g006330.2, Solyc10g006400.2, Solyc10g007070.2, Solyc10g007160.1, Solyc10g007170.1, Solyc10g007380.1, Solyc10g007510.1, Solyc10g007700.2, Solyc10g008100.2, Solyc10g008960.1, Solyc10g009170.1, Solyc10g011990.1, Solyc10g012000.1, Solyc10g012020.1, Solyc10g012420.2, Solyc10g017540.2, Solyc10g018090.1, Solyc10g018100.1,
Solyc10g018330.1, Solyc10g018510.1, Solyc10g018610.1, Solyc10g018750.1, Solyc10g018850.1, Solyc10g019250.1, Solyc10g033570.1, Solyc10g039260.1, Solyc10g039340.1, Solyc10g044580.1, Solyc10g044790.1, Solyc10g044960.1, Solyc10g044980.1, Solyc10g046880.1, Solyc10g046950.1, Solyc10g046980.1, Solyc10g047520.1, Solyc10g047640.1, Solyc10g047800.1, Solyc10g049260.1, Solyc10g049680.1, Solyc10g049890.1, Solyc10g049970.1, Solyc10g050140.1, Solyc10g050640.1,
Solyc10g050670.1, Solyc10g050920.1, Solyc10g050930.1, Solyc10g051010.1, Solyc10g054200.1, Solyc10g054600.1, Solyc10g054820.1, Solyc10g055000.1, Solyc10g055690.1, Solyc10g055820.1, Solyc10g062010.1, Solyc10g062120.1, Solyc10g074420.1, Solyc10g074520.1, Solyc10g076510.1, Solyc10g076730.1, Solyc10g078240.1, Solyc10g078280.2, Solyc10g078620.1, Solyc10g078640.1, Solyc10g078730.1, Solyc10g078950.1, Solyc10g079000.1, Solyc10g079010.1, Solyc10g079390.1,
Solyc10g080020.1, Solyc10g080070.1, Solyc10g080230.1, Solyc10g080380.1, Solyc10g081000.1, Solyc10g083180.1, Solyc10g083540.1, Solyc10g083640.1, Solyc10g084170.1, Solyc10g084220.1, Solyc10g084590.2, Solyc10g085450.1, Solyc10g085490.1, Solyc10g086240.1, Solyc10g086360.1, Solyc11g005100.1, Solyc11g005210.1, Solyc11g005250.1, Solyc11g005290.1, Solyc11g005300.1, Solyc11g005380.1, Solyc11g005930.1, Solyc11g005970.1, Solyc11g006220.1, Solyc11g006260.1,
Solyc11g006510.1, Solyc11g006520.1, Solyc11g006860.1, Solyc11g007130.1, Solyc11g007360.1, Solyc11g007370.1, Solyc11g007560.1, Solyc11g007850.1, Solyc11g007930.1, Solyc11g007950.1, Solyc11g008480.1, Solyc11g008710.1, Solyc11g010310.1, Solyc11g010440.1, Solyc11g010480.1, Solyc11g010840.1, Solyc11g011160.1, Solyc11g011980.1, Solyc11g012330.1, Solyc11g012400.1, Solyc11g012570.1, Solyc11g012700.1, Solyc11g013000.1, Solyc11g013030.1, Solyc11g013060.1,
Solyc11g013440.1, Solyc11g016990.1, Solyc11g017020.1, Solyc11g018500.1, Solyc11g018720.1, Solyc11g019920.1, Solyc11g019970.1, Solyc11g020450.1, Solyc11g021340.1, Solyc11g022460.1, Solyc11g022600.1, Solyc11g027640.1, Solyc11g027660.1, Solyc11g027690.1, Solyc11g027700.1, Solyc11g028180.1, Solyc11g028210.1, Solyc11g030410.1, Solyc11g030580.1, Solyc11g030640.1, Solyc11g032110.1, Solyc11g033280.1, Solyc11g039890.1, Solyc11g040190.1, Solyc11g042510.1,
Solyc11g042590.1, Solyc11g044850.1, Solyc11g045120.1, Solyc11g045510.1, Solyc11g050800.1, Solyc11g050940.1, Solyc11g051220.1, Solyc11g056500.1, Solyc11g056650.1, Solyc11g062330.1, Solyc11g062380.1, Solyc11g062440.1, Solyc11g064980.1, Solyc11g065160.1, Solyc11g065180.1, Solyc11g065620.1, Solyc11g065860.1, Solyc11g066060.1, Solyc11g066100.1, Solyc11g066280.1, Solyc11g066300.1, Solyc11g066310.1, Solyc11g066440.1, Solyc11g066490.1, Solyc11g066620.1,
Solyc11g066820.1, Solyc11g068550.1, Solyc11g068870.1, Solyc11g068890.1, Solyc11g069340.1, Solyc11g069480.1, Solyc11g069600.1, Solyc11g070180.1, Solyc11g072110.1, Solyc11g072230.1, Solyc11g072390.1, Solyc11g072730.1, Solyc11g072740.1, Solyc11g073030.1, Solyc12g005260.1, Solyc12g005280.1, Solyc12g005390.1, Solyc12g005420.1, Solyc12g006060.1, Solyc12g006270.1, Solyc12g006740.1, Solyc12g006780.1, Solyc12g006910.1, Solyc12g007070.1, Solyc12g007280.1,
Solyc12g008440.1, Solyc12g008600.1, Solyc12g008660.1, Solyc12g008870.1, Solyc12g008970.1, Solyc12g009370.1, Solyc12g010080.1, Solyc12g010180.1, Solyc12g010310.1, Solyc12g010370.1, Solyc12g010830.1, Solyc12g011180.1, Solyc12g011190.1, Solyc12g011240.1, Solyc12g011260.1, Solyc12g013860.1, Solyc12g014230.1, Solyc12g014280.1, Solyc12g015990.1, Solyc12g016120.1, Solyc12g016190.1, Solyc12g016200.1, Solyc12g016220.1, Solyc12g017260.1, Solyc12g017870.1,
Solyc12g026420.1, Solyc12g026470.1, Solyc12g027840.1, Solyc12g033110.1, Solyc12g035240.1, Solyc12g035460.1, Solyc12g035650.1, Solyc12g036280.1, Solyc12g036350.1, Solyc12g036850.1, Solyc12g038100.1, Solyc12g038330.1, Solyc12g038400.1, Solyc12g038570.1, Solyc12g038770.1, Solyc12g038860.1, Solyc12g040220.1, Solyc12g042440.1, Solyc12g042470.1, Solyc12g042500.1, Solyc12g042980.1, Solyc12g043020.1, Solyc12g043030.1, Solyc12g043060.1, Solyc12g043100.1,
Solyc12g044490.1, Solyc12g044770.1, Solyc12g044850.1, Solyc12g049220.1, Solyc12g049320.1, Solyc12g049350.1, Solyc12g055760.1, Solyc12g055830.1, Solyc12g055930.1, Solyc12g056300.1, Solyc12g056870.1, Solyc12g056950.1, Solyc12g057150.1, Solyc12g062200.1, Solyc12g062290.1, Solyc12g062660.1, Solyc12g062840.1, Solyc12g062940.1, Solyc12g062990.1, Solyc12g070200.1, Solyc12g076330.1, Solyc12g077510.1, Solyc12g077540.1, Solyc12g077610.1, Solyc12g077680.1,
Solyc12g087790.1, Solyc12g088020.1, Solyc12g088090.1, Solyc12g088200.1, Solyc12g088500.1, Solyc12g088630.1, Solyc12g088800.1, Solyc12g088810.1, Solyc12g088960.1, Solyc12g094580.1, Solyc12g094590.1, Solyc12g094630.1, Solyc12g094690.1, Solyc12g095780.1, Solyc12g095830.1, Solyc12g095890.1, Solyc12g095960.1, Solyc12g095980.1, Solyc12g096120.1, Solyc12g096160.1, Solyc12g096700.1, Solyc12g096910.1, Solyc12g098230.1, Solyc12g098240.1, Solyc12g098250.1,
Solyc12g098260.1, Solyc12g098270.1, Solyc12g098280.1, Solyc12g098290.1, Solyc12g098300.1, Solyc12g098630.1, Solyc12g098690.1, Solyc12g098830.1, Solyc12g098950.1, Solyc12g099310.1, Solyc12g099330.1, Solyc12g099350.1, Solyc12g099460.1, SRK2C, TCP20, TD2, TFAM1, THOM1, THT7-1, TPI, XIP1-1-beta, Xpo1

Regulon: Solyc10g080310.1 targets
